Organism: Oryza brachyantha
Source: MapMan bin assignment (PLAZA 5.0)

Genes assigned to this bin (2):
- LOC102704109 (probable chromatin-remodeling complex ATPase chain)
- LOC102715482 (probable chromatin-remodeling complex ATPase chain)

MapMan bin: Chromatin organisation > nucleosome remodeling > ISWI chromatin remodeling complexes > shared ATPase component (CHR11/CHR17)
Identifier: 12.4.2.1
Parent bin: Chromatin organisation > nucleosome remodeling > ISWI chromatin remodeling complexes
